Pyrimidine biosynthesis in Caldinitratiruptor microaerophilus JCM 16183

Genome GCF_025999835.1 (Clostridia); 9 of 10 orthologous groups present.

- PyrB, Asparta (COG0540; Hte carbamoyltransferase, catalytic subunit): caldi_RS08725 (WP_264844692.1, 310 aa)
- AllB, Dihydroorotase (COG0044; EC 3.5.2.3): caldi_RS08720 (WP_264844691.1, 433 aa)
- PyrD, Dihydroorotate dehydrogenase (COG0167; EC 1.3.5.2): caldi_RS08710 (WP_264844689.1, 318 aa)
- PyrE, Orotate phosphoribosyltransferase (COG0461; EC 2.4.2.10): caldi_RS08705 (WP_264844688.1, 190 aa)
- PyrF, Orotidine-5'-phosphate decarboxylase (COG0284; EC 4.1.1.23): caldi_RS08885 (WP_264841423.1, 314 aa)
- Adk, Adenylate kinase (COG0563; EC 2.7.4.3): caldi_RS16490 (WP_264842835.1, 216 aa)
- PyrH, Uridylate kinase (COG0528; EC 2.7.4.22): caldi_RS02360 (WP_264843513.1, 270 aa)
- Ndk, Nucleoside diphosphate kinase (COG0105; EC 2.7.4.6): caldi_RS05765 (WP_264844741.1, 151 aa)
- PyrG, CTP synthase (UTP-ammonia lyase) (COG0504; EC 6.3.4.2): caldi_RS14275 (WP_264842426.1, 553 aa)
Not found in this genome: PyrC (COG0418)
